L-tyrosine biosynthesis in Botrytis fragariae

Class: Amino-acid biosynthesis. Proteins placed by automatic annotation (unreviewed entries).

Sub-pathway: (4-hydroxyphenyl)pyruvate from prephenate (NADP(+) route)
Step 1 of 1: prephenate dehydrogenase (NADP(+)) (EC 1.3.1.13). Genes: Bfra_006922 (A0A8H6B5P3)
  prephenate + NADP(+) = 3-(4-hydroxyphenyl)pyruvate + CO2 + NADPH [RHEA:21640]
